# Pinene, camphor and geraniol degradation - Trinickia violacea
KEGG pathway tvl00907
Organism: Trinickia violacea (Prokaryotes > Bacteria > Betaproteobacteria > Trinickia)
Projected from a reference pathway through KEGG orthologs, so not all of it need apply to this organism.
Only part of this genome's gene assignments is listed here.
Class: Metabolism > Metabolism of terpenoids and polyketides

Reactions:
- 3-Hydroxy-3-(4-methylpent-3-en-1-yl)glutaryl-CoA => 7-Methyl-3-oxo-6-octenoyl-CoA. 3-Hydroxy-3-(4-methylpent-3-en-1-yl)glutaryl-CoA <=> 7-Methyl-3-oxo-6-octenoyl-CoA + Acetate (R08090, EC 4.1.3.4). Catalysed by hydroxymethylglutaryl-CoA lyase: FAZ95_01680, FAZ95_22140, FAZ95_22940, FAZ95_31445.
- 7-Methyl-3-oxo-6-octenoyl-CoA => 5-Methylhex-4-enoyl-CoA. 7-Methyl-3-oxo-6-octenoyl-CoA + CoA <=> 5-Methylhex-4-enoyl-CoA + Acetyl-CoA (R08091, EC 2.3.1.16). Catalysed by acetyl-CoA acyltransferase: FAZ95_02715.
- (2E)-5-Methylhexa-2,4-dienoyl-CoA => 3-Hydroxy-5-methylhex-4-enoyl-CoA. (2E)-5-Methylhexa-2,4-dienoyl-CoA + H2O <=> 3-Hydroxy-5-methylhex-4-enoyl-CoA (R08093, EC 4.2.1.17). Catalysed by enoyl-CoA hydratase: FAZ95_19400.
- 5-Methyl-3-oxo-4-hexenoyl-CoA => 3-Methylcrotonyl-CoA. 5-Methyl-3-oxo-4-hexenoyl-CoA + CoA <=> 3-Methylcrotonyl-CoA + Acetyl-CoA (R08095, EC 2.3.1.16). Catalysed by acetyl-CoA acyltransferase: FAZ95_02715.
- cis-2-Methyl-5-isopropylhexa-2,5-dienoyl-CoA => 3-Hydroxy-2,6-dimethyl-5-methylene-heptanoyl-CoA. cis-2-Methyl-5-isopropylhexa-2,5-dienoyl-CoA + H2O <=> 3-Hydroxy-2,6-dimethyl-5-methylene-heptanoyl-CoA (R06411, EC 4.2.1.17). Catalysed by enoyl-CoA hydratase: FAZ95_19400.
- trans-2-Methyl-5-isopropylhexa-2,5-dienoyl-CoA => 3-Hydroxy-2,6-dimethyl-5-methylene-heptanoyl-CoA. trans-2-Methyl-5-isopropylhexa-2,5-dienoyl-CoA + H2O <=> 3-Hydroxy-2,6-dimethyl-5-methylene-heptanoyl-CoA (R06412, EC 4.2.1.17). Catalysed by enoyl-CoA hydratase: FAZ95_19400.
